# Secondary metabolism > terpenoids > carotenoid biosynthesis > xanthophylls > carotenoid hydroxylase activities > carotenoid hydroxylase

Organism: Olea europaea
Source: MapMan bin assignment (PLAZA 5.0)

Genes assigned to this bin (1):
- Oeu012378.4

Identifier: 9.1.6.2.1.4
Parent bin: Secondary metabolism > terpenoids > carotenoid biosynthesis > xanthophylls > carotenoid hydroxylase activities
